One subsystem of Path2Models BMID000000141043, a genome-scale metabolic model of Pantoea vagans (strain C9-1): 4 reactions and 4 genes.
The model assigns no subsystems; reactions are grouped by the KEGG pathway of their KEGG reaction, so a group may be only a fragment of its pathway. Arrows are two-way because the pipeline did not curate directions.

- CoA + 5-methyl-3-oxo-4-hexenoyl-CoA ⇌ acetyl-CoA(4-) + 3-methylbut-2-enoyl-CoA in the intracellular. 3-methylcrotonyl-CoA:acetyl-CoA C-acyltransferase (EC 2.3.1.16), encoded by Pvag_2149 or Pvag_3441. KEGG R08095.
- CoA + 7-methyl-3-oxooct-6-enoyl-CoA OK ⇌ acetyl-CoA(4-) + 5-methylhex-4-enoyl-CoA in the intracellular. 7-methyl-3-oxo-6-octenoyl-CoA:acetyl-CoA C-acyltransferase (EC 2.3.1.-, 2.3.1.16), encoded by Pvag_2149 or Pvag_3441. KEGG R08091.
- H(+) + NADH(2-) + 5-methyl-3-oxo-4-hexenoyl-CoA ⇌ 3-hydroxy-5-methylhex-4-enoyl-CoA + NAD(+) in the intracellular. 3-hydroxy-5-methylhex-4-enoyl-CoA:NAD+ oxidoreductase (EC 1.1.1.35), encoded by Pvag_2148 or Pvag_3442. KEGG R08094.
- H2O + (2E)-5-methylhexa-2,4-dienoyl-CoA ⇌ 3-hydroxy-5-methylhex-4-enoyl-CoA in the intracellular. 3-hydroxy-5-methylhex-4-enoyl-CoA hydro-lyase (EC 4.2.1.-, 4.2.1.17), encoded by Pvag_2148 or Pvag_3442. KEGG R08093.

Genes: Pvag_2149, Pvag_3441, Pvag_2148, Pvag_3442

Subsystem: Geraniol degradation